Organism: Halomonas fontilapidosi. Proteins placed by automatic annotation (unreviewed entries).

Sub-pathway: D-glycero-alpha-D-manno-heptose 7-phosphate and D-glycero-beta-D-manno-heptose 7-phosphate from sedoheptulose 7-phosphate
Step 1 of 1: D-sedoheptulose-7-phosphate isomerase (EC 5.3.1.28). Genes: gmhA (FHR95_001043, A0A7W5DIE5)
  2 D-sedoheptulose 7-phosphate = D-glycero-alpha-D-manno-heptose 7-phosphate + D-glycero-beta-D-manno-heptose 7-phosphate [RHEA:27489]

Pathway: D-glycero-D-manno-heptose 7-phosphate biosynthesis (carbohydrate biosynthesis) in Halomonas fontilapidosi.
